Degradation of flavonoids - Mixta gaviniae
KEGG pathway pgz00946
Organism: Mixta gaviniae (Prokaryotes > Bacteria > Enterobacteria > Mixta)
Projected from a reference pathway through KEGG orthologs, so not all of it need apply to this organism.
Class: Metabolism > Biosynthesis of other secondary metabolites

Reactions:
Daidzin => Daidzein. Daidzin + H2O <=> Daidzein + beta-D-Glucose (R13051, EC 3.2.1.21). Catalysed by beta-glucosidase: C2E15_07115.
Genistin => Genistein. Genistin + H2O <=> Genistein + beta-D-Glucose (R13052, EC 3.2.1.21). Catalysed by beta-glucosidase: C2E15_07115.
Isoquercitrin => Quercetin. Isoquercitrin + H2O <=> Quercetin + beta-D-Glucose (R13065, EC 3.2.1.21). Catalysed by beta-glucosidase: C2E15_07115.
Naringenin 7-O-beta-D-glucoside => Naringenin. Naringenin 7-O-beta-D-glucoside + H2O <=> Naringenin + beta-D-Glucose (R13081, EC 3.2.1.21). Catalysed by beta-glucosidase: C2E15_07115.
